DNA replication - Humisphaera borealis
KEGG pathway hbs03030
Organism: Humisphaera borealis (Prokaryotes > Bacteria > Planctomycetota > Humisphaera)
Derived from the reference map by orthology, which does not show that the pathway is active here.
Class: Genetic Information Processing > Replication and repair

[Genes]
  IPV69_25570: WYL domain-containing protein [K02342; EC 2.7.7.7]
  IPV69_22865: DNA polymerase III subunit alpha [K02337; EC 2.7.7.7]
  dnaX (IPV69_17295): DNA polymerase III subunit gamma/tau [K02343; EC 2.7.7.7]
  IPV69_14480: DNA polymerase III subunit delta' [K02341; EC 2.7.7.7]
  holA (IPV69_26285): DNA polymerase III subunit delta [K02340; EC 2.7.7.7]
  dnaN (IPV69_13690): DNA polymerase III subunit beta [K02338; EC 2.7.7.7]
  dnaB (IPV69_16390): replicative DNA helicase [K02314; EC 5.6.2.3]
  dnaG (IPV69_04775): DNA primase [K02316; EC 2.7.7.101]
  ssb (IPV69_16400): single-stranded DNA-binding protein [K03111]
  IPV69_05690: ribonuclease HI family protein [K22316; EC 3.1.26.4, 3.1.3.73]
  polA (IPV69_02670): DNA polymerase I [K02335; EC 2.7.7.7]
  ligA (IPV69_25215): NAD-dependent DNA ligase LigA [K01972; EC 6.5.1.2]
